photorespiration in Heterosigma akashiwo
Subsystem of 16bestgem Heterosigma akashiwo, a genome-scale metabolic model of Heterosigma akashiwo. It holds 6 reactions and 28 genes.

1. D-Glycerate:NADP+ 2-oxidoreductase (GLYCERATE-DEHYDROGENASE-RXN)
   NAD+ + D-glycerate <-> H+ + hydroxypyruvate + NADH  (cytosol)
   Genes: (H_akashiwo_Contig1244_7_1) or (H_akashiwo_Contig1592_6_1)

2. 5,10-Methylenetetrahydrofolate:glycine hydroxymethyltransferase (GLYOHMETRANS-RXN)
   L-serine + a tetrahydrofolate <-> glycine + a 5,10-methylenetetrahydrofolate + H2O  (cytosol)
   Genes: (H_akashiwo_Contig60_22_2) or (H_akashiwo_Contig152_2_1)

3. glycine synthase (GCVMULTI-RXN)
   glycine + a tetrahydrofolate + NAD+ <-> a 5,10-methylenetetrahydrofolate + ammonium + CO2 + NADH  (cytosol)
   Genes: (H_akashiwo_Contig72_7_1) or (H_akashiwo_Contig1927_2_1) or (H_akashiwo_Contig2762_3_1 and H_akashiwo_Contig1215_2_1 and H_akashiwo_Contig1215_3_1 and H_akashiwo_Contig2762_1_1) or (H_akashiwo_Contig4303_1_2)

4. Glycine:2-oxoglutarate aminotransferase (GLYCINE-AMINOTRANSFERASE-RXN)
   glycine + 2-oxoglutarate <-> glyoxylate + L-glutamate  (cytosol)
   Genes: (H_akashiwo_Contig436_21_1 and H_akashiwo_Contig1_277_1) or (H_akashiwo_Contig994_6_1) or (H_akashiwo_Contig1141_2_1) or (H_akashiwo_Contig1_277_1)

5. 2-Phosphoglycolate phosphohydrolase (GPH-RXN)
   H2O + 2-phosphoglycolate -> glycolate + phosphate  (cytosol)
   Genes: (H_akashiwo_Contig161_24_1 and H_akashiwo_Contig6_160_1) or (H_akashiwo_Contig481_8_1 and H_akashiwo_Contig1465_13_1 and H_akashiwo_Contig1465_11_1) or (H_akashiwo_Contig72_6_1) or (H_akashiwo_Contig1286_5_2) or (H_akashiwo_Contig2218_3_1)

6. (S)-2-Hydroxy-acid:oxygen 2-oxidoreductase (RXN-969)
   glycolate + dioxygen -> glyoxylate + hydrogen peroxide  (cytosol)
   Genes: (H_akashiwo_Contig12_26_1 and H_akashiwo_Contig12_25_1) or (H_akashiwo_Contig387_10_1) or (H_akashiwo_Contig22_20_1) or (H_akashiwo_Contig22_20_1 and H_akashiwo_Contig426_1_1 and H_akashiwo_Contig387_10_1)